MapMan bin: Cell cycle organisation > mitosis and meiosis > chromatin condensation > condensin II complex > component CAP-G2
Species: Solanum lycopersicum
Database: MapMan bin assignment (PLAZA 5.0)
Identifier: 13.3.1.3.2
Parent bin: Cell cycle organisation > mitosis and meiosis > chromatin condensation > condensin II complex

Genes assigned to this bin (1):
- LOC101264796 (uncharacterized LOC101264796)
